Propanoate metabolism in unclassified Ruminococcaceae (metagenomic species pangenome msp_0632)
Subsystem of Gut microbiome atlas model msp_0632, a genome-scale metabolic model of unclassified Ruminococcaceae (metagenomic species pangenome msp_0632). It holds 7 reactions.
The model file names no subsystems; reactions are grouped by the subsystem or pathway that their identifiers have in BiGG, VMH, KEGG or MetaCyc, so a group may be only a fragment of its pathway.

1. 2-Hydroxybutyrate:NAD+ oxidoreductase (rxn00741), EC 1.1.1.27
   NADH + H+ + 2-Oxobutyrate => NAD + 2-Hydroxybutyrate  (cytosol)

2. Glycerone-phosphate phospho-lyase (rxn00748), EC 4.2.3.3
   Glycerone-phosphate => Phosphate + H+ + 2-Oxopropanal  (cytosol)

3. Propane-1,2-diol:NAD+ oxidoreductase (rxn01615), EC 1.1.1.77
   NADH + H+ + L-Lactaldehyde => NAD + 1,2-Propanediol  (cytosol)

4. 2-Hydroxybutane-1,2,3-tricarboxylate hydro-lyase (rxn03060), EC 4.2.1.79
   2-Methylcitrate <=> H2O + cis-2-Methylaconitate  (cytosol)

5. Acetyl-CoA:formate C-acetyltransferase (rxn04794), EC 2.3.1.54
   CoA + 2-Oxobutyrate => Formate + Propionyl-CoA  (cytosol)

6. acetyl-CoA:phosphate acetyltransferase (rxn00670), EC 2.3.1.8
   Phosphate + H+ + Propionyl-CoA <=> CoA + Propionyl phosphate  (cytosol)

7. ATP:acetate phosphotransferase (rxn00985), EC 2.7.2.1, 2.7.2.15
   ADP + Propionyl phosphate => ATP + H+ + Propionate  (cytosol)